SRR22360831_bin.6 (ParkinsonLab/Chicken_microbiome): genome-scale metabolic model of Candidatus Gallimonas intestinigallinarum
File Gallimonas_intestinigallinarum_corn_gapFilled_adapted.xml in the GitHub repository ParkinsonLab/Chicken_microbiome.
SRR22360831_bin.6_corn_absorbed_2fibre_gapFilled-adapt

The model has 904 reactions, 833 metabolites and 152 genes. Metabolites by compartment: cytosol 715, extracellular space 115, periplasm 3.

Subsystems (reactions, genes):
- Reactions with no subsystem: 379, 18
- Exchange and demand reactions: 117, 0
- glycolysis I (from glucose 6-phosphate): 36, 5
- heterolactic fermentation: 35, 8
- glycolysis III (from glucose): 33, 4
- glycolysis II (from fructose 6-phosphate): 32, 4
- melibiose degradation: 30, 1
- MUC-GLYCAN DEG: 30, 1
- methylglyoxal degradation III: 26, 5
- 1,3-propanediol biosynthesis (engineered): 24, 3
- formaldehyde assimilation II (assimilatory RuMP Cycle): 22, 3
- glycogen degradation I: 21, 8
- 3-methylbutanol biosynthesis (engineered): 21, 5
- pyruvate fermentation to isobutanol (engineered): 21, 4
- butanol and isobutanol biosynthesis (engineered): 20, 4
- pyruvate fermentation to ethanol I: 19, 4
- acetylene degradation: 19, 5
- ethanolamine utilization: 19, 5
- (S)-propane-1,2-diol degradation: 19, 5
- Bifidobacterium shunt: 18, 5
- BIFIDOSHUNT2: 18, 5
- ethanol degradation I: 17, 3
- L-tryptophan degradation V (side chain pathway): 17, 3
- L-valine degradation II: 17, 3
- pyruvate fermentation to ethanol II: 17, 3
- pyruvate fermentation to ethanol III: 17, 3
- ethanol degradation II: 17, 3
- alpha-tomatine degradation: 15, 5
- pyrimidine deoxyribonucleotides de novo biosynthesis III: 15, 1
- pyrimidine deoxyribonucleotides de novo biosynthesis I: 15, 1
- pyrimidine deoxyribonucleotides de novo biosynthesis II: 15, 1
- pyrimidine deoxyribonucleotides dephosphorylation: 15, 1
- tunicamycin biosynthesis: 15, 1
- D-galactose degradation I (Leloir pathway): 14, 4
- starch biosynthesis: 14, 5
- methylerythritol phosphate pathway I: 13, 5
- methylerythritol phosphate pathway II: 13, 6
- gluconeogenesis I: 12, 3
- glycogen degradation II: 12, 4
- TCA cycle IV (2-oxoglutarate decarboxylase): 11, 3
- L-histidine biosynthesis: 11, 6
- adenine salvage: 10, 2
- Entner-Doudoroff pathway III (semi-phosphorylative): 10, 2
- glycogen biosynthesis I (from ADP-D-Glucose): 10, 4
- glycogen biosynthesis III (from alpha-maltose 1-phosphate): 10, 3
- Calvin-Benson-Bassham cycle: 9, 3
- sucrose degradation II (sucrose synthase): 9, 2
- sucrose degradation IV (sucrose phosphorylase): 9, 2
- tRNA charging: 9, 9
- partial TCA cycle (obligate autotrophs): 8, 2
- methylaspartate cycle: 8, 2
- TCA cycle V (2-oxoglutarate synthase): 8, 2
- TCA cycle VII (acetate-producers): 8, 2
- TCA cycle VI (Helicobacter): 8, 2
- TCA cycle I (prokaryotic): 8, 2
- L-lysine biosynthesis I: 8, 5
- L-lysine biosynthesis VI: 8, 5
- pentose phosphate pathway (non-oxidative branch) II: 8, 3
- GDP-mannose biosynthesis: 8, 3
- guanine and guanosine salvage II: 7, 1
- adenine and adenosine salvage III: 7, 1
- guanine and guanosine salvage: 7, 1
- reductive TCA cycle I: 7, 1
- L-aspartate degradation I: 7, 2
- L-aspartate biosynthesis: 7, 2
- L-glutamate degradation II: 7, 2
- sulfolactate degradation III: 7, 2
- (R)-cysteate degradation: 7, 2
- TCA cycle VIII (Chlamydia): 7, 2
- L-lysine biosynthesis II: 7, 4
- UDP-N-acetyl-D-glucosamine biosynthesis I: 7, 3
- NAD salvage pathway I (PNC VI cycle): 6, 3
- NAD de novo biosynthesis I (from aspartate): 6, 3
- (S)-lactate fermentation to propanoate, acetate and hydrogen: 6, 4
- purine nucleobases degradation II (anaerobic): 6, 4
- L-lysine biosynthesis III: 6, 3
- sucrose degradation III (sucrose invertase): 6, 5
- 1,5-anhydrofructose degradation: 6, 2
- glucosylglycerol biosynthesis: 6, 2
- dTDP-L-rhamnose biosynthesis: 6, 2
- bile acid 7alpha-dehydroxylation: 6, 2
- BAI-PWY: 6, 2
- EXC-STARCH-N27: 6, 2
- UTP and CTP de novo biosynthesis: 5, 3
- ethylene glycol biosynthesis (engineered): 5, 5
- glucose and glucose-1-phosphate degradation: 5, 1
- GDP-glucose biosynthesis: 5, 1
- streptomycin biosynthesis: 5, 1
- UDP-alpha-D-glucose biosynthesis I: 5, 1
- CDP-6-deoxy-D-gulose biosynthesis: 5, 1
- guanosine ribonucleotides de novo biosynthesis: 5, 2
- inulin degradation: 5, 2
- thiazole component of thiamine diphosphate biosynthesis I: 5, 4
- THIAZOLE-SYN-GS1: 5, 4
- peptidoglycan maturation (meso-diaminopimelate containing): 5, 2
- tetrapyrrole biosynthesis I (from glutamate): 4, 4
- NAD salvage pathway II (PNC IV cycle): 4, 2
- adenine and adenosine salvage I: 4, 1
- adenine and adenosine salvage II: 4, 1
- (aminomethyl)phosphonate degradation: 4, 1
- glyphosate degradation III: 4, 1
- L-arginine biosynthesis II (acetyl cycle): 4, 3
- THRBIOSYN-GS: 4, 2
- pyruvate fermentation to butanol I: 4, 4
- erythritol biosynthesis I: 4, 4
- sucrose biosynthesis III: 4, 1
- formaldehyde oxidation I: 4, 1
- N10-formyl-tetrahydrofolate biosynthesis: 4, 2
- folate transformations I: 4, 2
- L-leucine biosynthesis: 4, 2
- sedoheptulose bisphosphate bypass: 4, 1
- L-isoleucine biosynthesis I (from threonine): 4, 1
- L-isoleucine biosynthesis II: 4, 1
- L-isoleucine biosynthesis III: 4, 1
- L-isoleucine biosynthesis IV: 4, 1
- L-valine biosynthesis: 4, 1
- ethylene glycol degradation: 4, 1
- L-lactaldehyde degradation (anaerobic): 4, 1
- PWY-8440: 4, 1
- FUCDEGRA-NP: 4, 1
- iso-bile acids biosynthesis I: 4, 1
- bile acid 7beta-dehydroxylation: 4, 1
- bile acids 3-O-epimerization: 4, 1
- thiazole component of thiamine diphosphate biosynthesis II: 4, 3
- superoxide radicals degradation: 3, 1
- PWY2: 3, 1
- NAD biosynthesis from 2-amino-3-carboxymuconate semialdehyde: 3, 2
- NAD de novo biosynthesis IV (anaerobic): 3, 2
- NAD de novo biosynthesis III: 3, 2
- L-asparagine biosynthesis I: 3, 2
- L-asparagine biosynthesis III (tRNA-dependent): 3, 2
- L-arginine biosynthesis III (via N-acetyl-L-citrulline): 3, 3
- UMP biosynthesis I: 3, 3
- UMP biosynthesis II: 3, 3
- UMP biosynthesis III: 3, 3
- mycolyl-arabinogalactan-peptidoglycan complex biosynthesis: 3, 0
- UDP-alpha-D-galactose biosynthesis: 3, 0
- reductive glycine pathway of autotrophic CO2 fixation: 3, 2
- dipicolinate biosynthesis: 3, 2
- L-homocysteine biosynthesis: 3, 1
- S-methyl-5-thio-alpha-D-ribose 1-phosphate degradation II: 3, 1
- S-methyl-5-thio-alpha-D-ribose 1-phosphate degradation III: 3, 1
- L-phenylalanine degradation II (anaerobic): 3, 2
- L-phenylalanine biosynthesis I: 3, 2
- L-phenylalanine degradation VI (Stickland reaction): 3, 2
- CMP-legionaminate biosynthesis I: 3, 2
- beta-(1,4)-mannan degradation: 3, 2
- beta-1,4-D-mannosyl-N-acetyl-D-glucosamine degradation: 3, 2
- formaldehyde assimilation I (serine pathway): 3, 1
- photorespiration II: 3, 1
- trehalose biosynthesis IV: 3, 1
- siroheme biosynthesis: 3, 1
- factor 430 biosynthesis: 3, 1
- cob(II)yrinate a,c-diamide biosynthesis II (late cobalt incorporation): 3, 1
- cob(II)yrinate a,c-diamide biosynthesis I (early cobalt insertion): 3, 1
- pyridoxal 5'-phosphate biosynthesis I: 3, 2
- tetrapyrrole biosynthesis II (from glycine): 2, 2
- NAD salvage pathway III (to nicotinamide riboside): 2, 1
- polyphosphate metabolism: 2, 1
- reductive monocarboxylic acid cycle: 2, 1
- L-lysine fermentation to acetate and butanoate: 2, 2
- gallate degradation III (anaerobic): 2, 2
- acetate and ATP formation from acetyl-CoA I: 2, 2
- sulfoacetaldehyde degradation I: 2, 2
- pyruvate fermentation to acetate II: 2, 2
- sulfolactate degradation II: 2, 2
- lactate fermentation to acetate, CO2 and hydrogen (Desulfovibrionales): 2, 2
- glutaminyl-tRNAgln biosynthesis via transamidation: 2, 2
- L-ornithine biosynthesis I: 2, 2
- purine nucleobases degradation I (anaerobic): 2, 2
- L-homoserine biosynthesis: 2, 1
- ectoine biosynthesis: 2, 1
- spermidine biosynthesis II: 2, 1
- norspermidine biosynthesis: 2, 1
- grixazone biosynthesis: 2, 1
- L-methionine biosynthesis IV: 2, 1
- platensimycin biosynthesis: 2, 1
- cremeomycin biosynthesis: 2, 1
- PWY-6559-2: 2, 1
- CMP phosphorylation: 2, 2
- L-arginine degradation IV (arginine decarboxylase/agmatine deiminase pathway): 2, 2
- putrescine biosynthesis II: 2, 2
- UTP and CTP dephosphorylation II: 2, 1
- UTP and CTP dephosphorylation I: 2, 1
- L-tyrosine degradation II: 2, 2
- 4-hydroxyphenylpyruvate biosynthesis: 2, 2
- L-tyrosine degradation IV (to 4-methylphenol): 2, 2
- L-tyrosine degradation V (Stickland reaction): 2, 2
- indole-3-acetate biosynthesis VI (bacteria): 2, 2
- L-tryptophan degradation IV (via indole-3-lactate): 2, 2
- L-tyrosine degradation I: 2, 2
- L-tyrosine biosynthesis I: 2, 2
- PWY-8017-2: 2, 2
- pyruvate fermentation to lactate: 2, 1
- PWY-8086-GS: 2, 1
- D-mannose degradation I: 2, 1
- PWY3O-1743: 2, 1
- L-threonine degradation I: 2, 2
- glycine biosynthesis I: 2, 1
- folate polyglutamylation: 2, 1
- glycine betaine degradation I: 2, 1
- glycine betaine degradation III: 2, 1
- purine ribonucleosides degradation: 2, 1
- 2'-deoxy-alpha-D-ribose 1-phosphate degradation: 2, 1
- mevalonate pathway II (archaea): 2, 0
- mono-trans, poly-cis decaprenyl phosphate biosynthesis: 2, 0
- bisabolene biosynthesis (engineered): 2, 0
- isoprene biosynthesis II (engineered): 2, 0
- mevalonate pathway I: 2, 0
- inosine-5'-phosphate biosynthesis I: 2, 1
- IMPSYN-HIGH-HCO3: 2, 1
- inosine 5'-phosphate degradation: 2, 1
- reductive acetyl coenzyme A pathway I (homoacetogenic bacteria): 2, 1
- formate assimilation into 5,10-methylenetetrahydrofolate: 2, 1
- formaldehyde oxidation VII (THF pathway): 2, 1
- LWP-GS: 2, 1
- xanthine and xanthosine salvage: 2, 1
- L-threonine biosynthesis: 2, 1
- pentose phosphate pathway (non-oxidative branch): 2, 1
- pentose phosphate pathway (partial): 2, 1
- trehalose degradation VI (periplasmic): 2, 1
- chorismate biosynthesis from 3-dehydroquinate: 2, 2
- L-tyrosine biosynthesis II: 2, 3
- L-phenylalanine biosynthesis II: 2, 3
- L-tyrosine biosynthesis III: 2, 3
- L-rhamnose degradation I: 2, 1
- Entner-Doudoroff shunt: 2, 1
- glycerol degradation III: 2, 1
- 1,2-propanediol biosynthesis from lactate (engineered): 2, 2
- m-cresol degradation: 2, 1
- 1,3-dimethylbenzene degradation to 3-methylbenzoate: 2, 1
- 1,4-dimethylbenzene degradation to 4-methylbenzoate: 2, 1
- 3-chlorotoluene degradation II: 2, 1
- 2,5-xylenol and 3,5-xylenol degradation: 2, 1
- toluene degradation to benzoate: 2, 1
- UDP-N-acetylmuramoyl-pentapeptide biosynthesis II (lysine-containing): 2, 2
- UDP-N-acetylmuramoyl-pentapeptide biosynthesis I (meso-diaminopimelate containing): 2, 2
- PEPTIDOGLYCANSYN-PWY2: 2, 2
- L-proline biosynthesis I: 2, 1
- ISOBILE-BIOSYN: 2, 1
- L-serine biosynthesis I: 2, 1
- arsenate detoxification I: 2, 3
- 4-amino-2-methyl-5-diphosphomethylpyrimidine biosynthesis: 2, 1
- LNT-DEGRADATION: 2, 1
- L-alanine biosynthesis III: 2, 1
- molybdopterin biosynthesis: 2, 1
- [2Fe-2S] iron-sulfur cluster biosynthesis: 2, 1
- tRNA-uridine 2-thiolation and selenation (bacteria): 2, 1
- bis(guanylyl molybdopterin) cofactor sulfurylation: 2, 1
- cytidylyl molybdenum cofactor sulfurylation: 2, 1
- glycolate and glyoxylate degradation I: 1, 1
- ammonia assimilation cycle III: 1, 1
- L-glutamine degradation I: 1, 1
- L-glutamate biosynthesis I: 1, 1
- L-arginine biosynthesis IV (archaebacteria): 1, 1
- glycine degradation (Stickland reaction): 1, 1
- glyoxylate cycle: 1, 1
- glycine biosynthesis III: 1, 1
- UDP-N-acetyl-D-galactosamine biosynthesis I: 1, 0
- teichuronic acid biosynthesis (B. subtilis 168): 1, 0
- L-asparagine biosynthesis II: 1, 2
- L-asparagine degradation I: 1, 1
- PWY-8402: 1, 1
- L-arginine degradation X (arginine monooxygenase pathway): 1, 1
- arginine dependent acid resistance: 1, 1
- L-arginine degradation III (arginine decarboxylase/agmatinase pathway): 1, 1
- putrescine biosynthesis I: 1, 1
- spermidine biosynthesis III: 1, 1
- L-homophenylalanine biosynthesis: 1, 2
- glycerol degradation I: 1, 1
- L-cysteine degradation III: 1, 2
- glycerol degradation V: 1, 1
- glycerol degradation II: 1, 1
- aminopropanol phosphate biosynthesis II: 1, 1
- L-threonine degradation III (to methylglyoxal): 1, 1
- L-threonine degradation II: 1, 1
- tetrahydrofolate salvage from 5,10-methenyltetrahydrofolate: 1, 1
- 3-dehydroquinate biosynthesis I: 1, 1
- L-lysine biosynthesis V: 1, 2
- L-lysine degradation V: 1, 2
- peptidoglycan recycling I: 1, 1
- chitin derivatives degradation: 1, 1
- D-xylose degradation IV: 1, 1
- D-xylose degradation V: 1, 1
- D-xylose degradation VI: 1, 1
- L-arabinose degradation III: 1, 1
- L-arabinose degradation V: 1, 1
- dTDP-D-forosamine biosynthesis: 1, 1
- dTDP-D-desosamine biosynthesis: 1, 1
- dTDP-3-acetamido-alpha-D-fucose biosynthesis: 1, 1
- dTDP-D-olivose, dTDP-D-oliose and dTDP-D-mycarose biosynthesis: 1, 1
- dTDP-L-olivose biosynthesis: 1, 1
- dTDP-L-mycarose biosynthesis: 1, 1
- dTDP-L-megosamine biosynthesis: 1, 1
- dTDP-4-O-demethyl-beta-L-noviose biosynthesis: 1, 1
- dTDP-D-beta-fucofuranose biosynthesis: 1, 1
- dTDP-N-acetylthomosamine biosynthesis: 1, 1
- dTDP-N-acetylviosamine biosynthesis: 1, 1
- dTDP-3-acetamido-3,6-dideoxy-alpha-D-glucose biosynthesis: 1, 1
- dTDP-6-deoxy-alpha-D-allose biosynthesis: 1, 1
- dTDP-alpha-D-mycaminose biosynthesis: 1, 1
- dTDP-beta-L-4-epi-vancosamine biosynthesis: 1, 1
- dTDP-beta-L-digitoxose biosynthesis: 1, 1
- dTDP-D-ravidosamine and dTDP-4-acetyl-D-ravidosamine biosynthesis: 1, 1
- dTDP-L-daunosamine biosynthesis: 1, 1
- dTDP-sibirosamine biosynthesis: 1, 1
- D-galactonate degradation: 1, 1
- UDP-N-acetylmuramoyl-pentapeptide biosynthesis III (meso-diaminopimelate containing): 1, 1
- galactitol degradation: 1, 1
- lactose and galactose degradation I: 1, 1
- fructose degradation: 1, 1
- N-acetyl-D-galactosamine degradation: 1, 1
- D-galactosamine and N-acetyl-D-galactosamine degradation: 1, 1
- D-arabinose degradation I: 1, 1
- fucose degradation: 1, 1
- 5-aminoimidazole ribonucleotide biosynthesis I: 1, 1
- 5-aminoimidazole ribonucleotide biosynthesis II: 1, 1
- PI-ABC-TRANS: 1, 1
- molybdenum cofactor biosynthesis: 1, 1
- arsenate detoxification III (mycothiol): 1, 2
- arsenate detoxification II: 1, 2
- roxarsone degradation I: 1, 2
- L-cysteine biosynthesis I: 1, 1
- acyl-[acyl-carrier protein] thioesterase pathway: 1, 1
- palmitoleate biosynthesis II (plants and bacteria): 1, 1
- palmitate biosynthesis II (type II fatty acid synthase): 1, 1
- cis-vaccenate biosynthesis: 1, 1
- stearate biosynthesis II (bacteria and plants): 1, 1
- palmitate biosynthesis I (type I fatty acid synthase): 1, 1
- palmitoleate biosynthesis I (from (5Z)-dodec-5-enoate): 1, 1
- bacterial bioluminescence: 1, 1
- mycobacterial sulfolipid biosynthesis: 1, 1
- anteiso-branched-chain fatty acid biosynthesis: 1, 1
- odd iso-branched-chain fatty acid biosynthesis: 1, 1
- even iso-branched-chain fatty acid biosynthesis: 1, 1
- PWY-8279: 1, 1
- stearate biosynthesis IV: 1, 1
- pyrimidine deoxyribonucleotide phosphorylation: 1, 1
- trans-lycopene biosynthesis II (oxygenic phototrophs and green sulfur bacteria): 1, 1
- pyruvate to cytochrome bo oxidase electron transfer: 1, 1
- pyruvate to cytochrome bd oxidase electron transfer: 1, 1
- L-arginine degradation IX (arginine:pyruvate transaminase pathway): 1, 1
- 5,6-dimethylbenzimidazole biosynthesis II (anaerobic): 1, 1
- PWY-8095: 1, 1
- PWY-8096: 1, 1
- PWY-8097: 1, 1
- NADP-RED-FD-NADH: 1, 1
- Dummy subsystem: 1, 1

Biomass reaction Bacterial Gram-negative biomass reaction: 34.9229 H2O + 0.00394667 NAD + 40.1655 ATP + 0.00394667 FAD + 0.00394667 CoA + 0.249808 L-Glutamine + 0.249808 L-Glutamate + 0.00394667 NADP + 0.228825 L-Aspartate + 0.487626 L-Alanine + 0.581554 Glycine + 0.203371 GTP + 0.32575 L-Lysine + 0.228825 L-Asparagine + 0.00729432 Sulfate + 0.280785 L-Arginine + 0.136423 UTP + 0.126317 CTP + 0.00394667 TPP + 0.145888 L-Methionine + 0.0539586 L-Tryptophan + 0.175865 L-Phenylalanine + 0.1309 L-Tyrosine + 0.0869334 L-Cysteine + 0.204843 L-Serine + 0.00394667 Tetrahydrofolate + 0.0246833 dATP + 0.0899311 L-Histidine + 0.240815 L-Threonine + 0.00394667 10-Formyltetrahydrofolate + 0.025486 dGTP + 0.00394667 S-Adenosyl-L-methionine + 0.00729432 Mn2+ + 0.00729432 Zn2+ + 0.00729432 Co2+ + 0.00729432 fe3 + 0.00729432 Ca2+ + 0.00729432 Cu2+ + 0.00729432 Fe2+ + 0.00729432 K+ + 0.00394667 ACP + 0.00729432 Mg + 0.0246833 TTP + 0.025486 dCTP + 0.275789 L-Isoleucine + 0.427672 L-Leucine + 0.209839 L-Proline + 0.401692 L-Valine + 0.00729432 Cl- + 0.00394667 GSH + 0.00394667 Putrescine + 0.00394667 Spermidine + 0.00394667 5-Methyltetrahydrofolate + 0.00394667 Pyridoxal phosphate + 0.00394667 Riboflavin + 0.00394667 Heme + 0.00394667 Calomide + 0.00394667 Siroheme + 0.0104045 Phosphatidylglycerol dioctadecanoyl + 0.0104045 Stearoylcardiolipin (B. subtilis) + 0.0104045 Diisoheptadecanoylphosphatidylglycerol + 0.0104045 Isoheptadecanoylcardiolipin (B. subtilis) + 0.0104045 Dianteisoheptadecanoylphosphatidylglycerol + 0.0104045 Anteisoheptadecanoylcardiolipin (B. subtilis) + 0.0104045 phosphatidylethanolamine dioctadecanoyl + 0.0104045 Dianteisoheptadecanoylphosphatidylethanolamine + 0.0104045 Diisoheptadecanoylphosphatidylethanolamine + 0.0137989 core oligosaccharide lipid A + 0.0137989 Bactoprenyl diphosphate + 0.0137989 Peptidoglycan polymer (n subunits) => 40 H+ + 0.731926 PPi + 40 ADP + 39.9927 Phosphate + 0.00394667 apo-ACP + 0.00394667 Dimethylbenzimidazole + 0.00394667 Cobinamide + 0.0137989 Peptidoglycan polymer (n-1 subunits) + Biomass